Glycerophospholipid metabolism in Methanofollis aquaemaris

Class: Membrane lipid metabolism. Proteins placed by automatic annotation (unreviewed entries).

Member: geranylgeranylglycerol-phosphate geranylgeranyltransferase (EC 2.5.1.42). Genes: RJ40_10025 (A0A8A3S7Z5)
  sn-3-O-(geranylgeranyl)glycerol 1-phosphate + (2E,6E,10E)-geranylgeranyl diphosphate = 2,3-bis-O-(geranylgeranyl)-sn-glycerol 1-phosphate + diphosphate [RHEA:18109]
Member: sn-glycerol-1-phosphate dehydrogenase (EC 1.1.1.261). Genes: egsA (RJ40_04555, A0A8A3S7X3)
  sn-glycerol 1-phosphate + NAD(+) = dihydroxyacetone phosphate + NADH + H(+) [RHEA:21412]
  sn-glycerol 1-phosphate + NADP(+) = dihydroxyacetone phosphate + NADPH + H(+) [RHEA:21416]
Member: phosphoglycerol geranylgeranyltransferase (EC 2.5.1.41). Genes: RJ40_11320 (A0A8A3SAE6)
  sn-glycerol 1-phosphate + (2E,6E,10E)-geranylgeranyl diphosphate = sn-3-O-(geranylgeranyl)glycerol 1-phosphate + diphosphate [RHEA:23404]
Member: CDP-2,3-bis-(O-geranylgeranyl)-sn-glycerol synthase (EC 2.7.7.67). Genes: carS (RJ40_12810, A0A8A3S9R8)
  2,3-bis-O-(geranylgeranyl)-sn-glycerol 1-phosphate + CTP + H(+) = CDP-2,3-bis-O-(geranylgeranyl)-sn-glycerol + diphosphate [RHEA:25690]
Member: 2,3-bis-O-geranylgeranyl-sn-glycero-phospholipid reductase (EC 1.3.7.11). Genes: RJ40_04645 (A0A8A3S522)
  a 2,3-bis-O-phytanyl-sn-glycerol 1-phospholipid + 8 A = a 2,3-bis-O-(geranylgeranyl)-sn-glycerol 1-phospholipid + 8 AH2 [RHEA:64376]
  archaetidylserine + 8 AH2 = 2,3-bis-O-phytanyl-sn-glycero-3-phospho-L-serine + 8 A [RHEA:84215]
  CDP-2,3-bis-O-(geranylgeranyl)-sn-glycerol + 8 AH2 = CDP-2,3-bis-O-(phytanyl)-sn-glycerol + 8 A [RHEA:84207]
  2,3-bis-O-(phytanyl)-sn-glycerol 1-phosphate + 8 oxidized 2[4Fe-4S]-[ferredoxin] = 2,3-bis-O-(geranylgeranyl)-sn-glycerol 1-phosphate + 8 reduced 2[4Fe-4S]-[ferredoxin] + 16 H(+) [RHEA:36159]
  a 2,3-bis-O-phytanyl-sn-glycerol 1-phospholipid + 8 oxidized 2[4Fe-4S]-[ferredoxin] = a 2,3-bis-O-(geranylgeranyl)-sn-glycerol 1-phospholipid + 8 reduced 2[4Fe-4S]-[ferredoxin] + 16 H(+) [RHEA:54324]
